A KEGG organism pathway
Organism: Lentibacter algarum (Prokaryotes > Bacteria > Alphaproteobacteria > Lentibacter)
The steps and any description are KEGG's general ones. This genome's genes are matched to them by orthology.

Reactions
1-Acyl-sn-glycerol 3-phosphate => Phosphatidate. Phosphatidate + CoA <=> 1-Acyl-sn-glycerol 3-phosphate + Acyl-CoA (R02241, EC 2.3.1.51). Catalysed by 1-acyl-sn-glycerol-3-phosphate acyltransferase: LentiSH36_00590.
Glycerol => sn-Glycerol 3-phosphate. ATP + Glycerol <=> ADP + sn-Glycerol 3-phosphate (R00847, EC 2.7.1.30). Catalysed by glycerol kinase: glpK (LentiSH36_01309).
Acyl phosphate + sn-Glycerol 3-phosphate => 1-Acyl-sn-glycerol 3-phosphate. Acyl phosphate + sn-Glycerol 3-phosphate <=> 1-Acyl-sn-glycerol 3-phosphate + Orthophosphate (R12241, EC 2.3.1.275). Catalysed by acyl phosphate:glycerol-3-phosphate acyltransferase: plsY (LentiSH36_00423).
1,2-Diacyl-sn-glycerol => Phosphatidate. ATP + 1,2-Diacyl-sn-glycerol <=> ADP + Phosphatidate (R02240, EC 2.7.1.107). Catalysed by diacylglycerol kinase (ATP): dgkA (LentiSH36_02197).
D-Glyceraldehyde <=> D-Glycerate. D-Glyceraldehyde + NAD+ + H2O <=> D-Glycerate + NADH + H+ (R01752, EC 1.2.1.3). Catalysed by aldehyde dehydrogenase (NAD+): LentiSH36_02416, LentiSH36_02664, LentiSH36_02809, LentiSH36_00071.
D-Glycerate => 2-Phospho-D-glycerate. D-Glycerate + ATP <=> 2-Phospho-D-glycerate + ADP (R08572, EC 2.7.1.165). Catalysed by glycerate 2-kinase: LentiSH36_00029.
Acyl-[acyl-carrier protein] => Acyl phosphate. Acyl-[acyl-carrier protein] + Orthophosphate <=> Acyl phosphate + Acyl-carrier protein (R12240, EC 2.3.1.274). Catalysed by phosphate acyltransferase: LentiSH36_01077.

The pathway described above: Glycerolipid metabolism - Lentibacter algarum
KEGG pathway lalg00561
Class: Metabolism > Lipid metabolism
